Exchange and demand reactions in Glycomyces arizonensis DSM 44726
Subsystem of EMBL GEMs Glycomyces arizonensis DSM 44726, a genome-scale metabolic model of Glycomyces arizonensis DSM 44726. It holds 139 reactions.

Boundary reactions, extracellular space, both ways: D-Glucose; H2O; 2-Dehydro-D-gluconate; H+; 2-Phosphoglycolate; 3,4-Dihydroxybenzoate; 4-Hydroxybenzaldehyde; 4-Hydroxybenzoate; L-Alanine; Chloride; 5-Methylthio-D-ribose; L-Arabinose; L Arabinitol; 4-Aminobutanoate; Acetoacetate; Acetaldehyde; Choline; Phosphate; Acetyl-cystine-bimane; Ammonium; D-Alanyl-D-alanine; D-Alanine; L-Glutamine; Glycine; L-Arginine; AMP; Cys-Gly; Maltose; N-Acetyl-D-glucosamine(anhydrous)N-Acetylmuramic acid; D Arabinose; Fe3+; L-Lysine; Ornithine; Arsenite; Arsenate; Potassium; L-Proline; Cellobiose; Bimane; Benzyl alcohol; Benzoate; Calcium; Cellulose (n=6 repeating units); Cellulose (n=4 repeating units); Choline sulfate; Magnesium; Mn2+; Co2+; Zinc; CMP; CO2; Cu2+; O2; L-Glutamate; Cytidine; Deoxyadenosine; DAMP; DCMP; Deoxycytidine; DGMP; Deoxyguanosine; Dimethyl sulfide; Dimethyl sulfoxide; Deoxyribose; D-Serine; DTMP; Celluose (n=500 repeating units, beta-1,4 glc); Ethanolamine; Fe2+; D-Fructose; Beta-1,3/1,4-glucan (Barley, n=1500, Glc beta1->3,4 Glc); Beta-1,3/1,4-glucan (Barley, n=6, Glc beta1->3,4 Glc); Beta-1,3/1,4-glucan (Barley, n=4, Glc beta1->3,4 Glc); D-Glutamate; Glycerol 3-phosphate; D-Glyceraldehyde; Glycine betaine; Glycerol; GMP; Guanosine; Guanine; Hydrogen sulfide; Protoheme; 3-(3-hydroxy-phenyl)propionate; Hypoxanthine; IMP; Myo-Inositol; Alpha L Arabinan; Lactose; L-Lactate; Laminaribiose; Laminarin (n=30 repeat units, beta -1,3 glc); Maltoheptaose; Mannobiose (beta-1,4); Mannotriose (beta-1,4); Mannotetraose; Two linked disacharide pentapeptide murein units (uncrosslinked, middle of chain); Two disacharide linked murein units, pentapeptide crosslinked tetrapeptide (A2pm->D-ala) (middle of chain); Two disacharide linked murein units, pentapeptide corsslinked tripeptide (A2pm->A2pm) (middle of chain); Three linked disacharide pentapeptide murein units (uncrosslinked, middle of chain); Three disacharide linked murein units (pentapeptide crosslinked tetrapeptide (A2pm->D-ala) tetrapeptide corsslinked tetrapeptide (A2pm->D-ala)) (middle of chain); L-Methionine; Undecaprenyl-diphospho-N-acetylmuramoyl-(N-acetylglucosamine)-L-ala-D-glu-meso-2,6-diaminopimeloyl-D-ala-D-ala; Undecaprenyl diphosphate; Nitrite; UMP; Nitrate; Nitric oxide; Undecaprenyl diphosphate galactose-rhamnose-mannose-abequose-acetyl; Phenylacetaldehyde; Phenylacetic acid; Phthiocerol dimycocerosate A (Mtb); (R)-Pantothenate; Propionate (n-C3:0); L-Prolinylglycine; Putrescine; Sulfate; Raffinose; Spermidine; Urea; D-Ribose; L-Rhamnose; Salmochelin-S4-Fe-III; Salmochelin-S4; D-Sorbitol; Shikimate; D-tartrate; Trehalose; Xanthosine 5'-phosphate; Xanthosine; Xylan (12 backbone units, 3 glcur side chain); Xylan (4 backbone units, 1 glcur side chain); Xylan (8 backbone units, 2 glcur side chain); Xylotriose; D-Xylose; Xylobiose.
Boundary reactions, cytosol, leaves the system: 4-Hydroxy-benzyl alcohol; 5'-deoxyribose; Siroheme.